A KEGG organism pathway
Organism: Hydrogenophaga crassostreae (Prokaryotes > Bacteria > Betaproteobacteria > Hydrogenophaga)
Projected from a reference pathway through KEGG orthologs, so not all of it need apply to this organism.
Only part of this genome's gene assignments is listed here.

Genes:
LPB072_12805: RNA degradosome polyphosphate kinase [K00937; EC 2.7.4.1]
LPB072_17145: polyribonucleotide nucleotidyltransferase [K00962; EC 2.7.7.8]
LPB072_15535: poly(A) polymerase [K00970; EC 2.7.7.19]
LPB072_13825: phosphopyruvate hydratase [K01689; EC 4.2.1.11]
LPB072_13970: phosphopyruvate hydratase [K01689; EC 4.2.1.11]
LPB072_01310: ATP-dependent DNA helicase RecQ [K03654; EC 5.6.2.4]
LPB072_16250: molecular chaperone DnaK [K04043]
LPB072_03180: chaperonin GroL [K04077; EC 5.6.1.7]
LPB072_16880: ribonuclease E/G [K08300; EC 3.1.26.12]
LPB072_10375: RNA helicase [K11927; EC 5.6.2.7]
LPB072_10285: polyphosphate kinase 2 [K22468; EC 2.7.4.34]
LPB072_15925: polyphosphate kinase 2 [K22468; EC 2.7.4.34]

This pathway is RNA degradation - Hydrogenophaga crassostreae.
KEGG pathway hyl03018
Class: Genetic Information Processing > Folding, sorting and degradation
